Heme O biosynthesis in Roseateles chitinivorans

Class: Porphyrin-containing compound metabolism. Proteins placed by automatic annotation (unreviewed entries).

Sub-pathway: heme O from protoheme
Step 1 of 1: heme o synthase (EC 2.5.1.141). Genes: ctaB (CS062_00870, A0A2G9CF97)
  heme b + (2E,6E)-farnesyl diphosphate + H2O = Fe(II)-heme o + diphosphate [RHEA:28070]
